Pathway: Peptidoglycan biosynthesis - Sphingomonas suaedae
KEGG pathway ssua00550
Organism: Sphingomonas suaedae (Prokaryotes > Bacteria > Alphaproteobacteria > Sphingomonas)
Projected from a reference pathway through KEGG orthologs, so not all of it need apply to this organism.
Class: Metabolism > Glycan biosynthesis and metabolism

Reactions
* UDP-N-acetyl-alpha-D-glucosamine => UDP-N-acetyl-3-(1-carboxyvinyl)-D-glucosamine. Phosphoenolpyruvate + UDP-N-acetyl-alpha-D-glucosamine <=> UDP-N-acetyl-3-(1-carboxyvinyl)-D-glucosamine + Orthophosphate (R00660, EC 2.5.1.7). Catalysed by UDP-N-acetylglucosamine 1-carboxyvinyltransferase: murA (FPZ54_10520).
* UDP-N-acetyl-3-(1-carboxyvinyl)-D-glucosamine => UDP-N-acetylmuramate. UDP-N-acetylmuramate + NAD+ <=> UDP-N-acetyl-3-(1-carboxyvinyl)-D-glucosamine + NADH + H+ (R03191, EC 1.3.1.98). Catalysed by UDP-N-acetylmuramate dehydrogenase: murB (FPZ54_07535).
* UDP-N-acetylmuramate => UDP-N-acetylmuramoyl-L-alanine. ATP + UDP-N-acetylmuramate + L-Alanine <=> ADP + Orthophosphate + UDP-N-acetylmuramoyl-L-alanine (R03193, EC 6.3.2.8). Catalysed by UDP-N-acetylmuramate--alanine ligase: FPZ54_07545, FPZ54_11120.
* UDP-N-acetylmuramoyl-L-alanine => UDP-N-acetylmuramoyl-L-alanyl-D-glutamate. ATP + UDP-N-acetylmuramoyl-L-alanine + D-Glutamate <=> ADP + Orthophosphate + UDP-N-acetylmuramoyl-L-alanyl-D-glutamate (R02783, EC 6.3.2.9). Catalysed by UDP-N-acetylmuramoylalanine--D-glutamate ligase: murD (FPZ54_07560).
* UDP-N-acetylmuramoyl-L-alanyl-gamma-D-glutamyl-L-lysine + D-Alanyl-D-alanine => UDPMurNAc(oyl-L-Ala-D-gamma-Glu-L-Lys-D-Ala-D-Ala). ATP + UDP-N-acetylmuramoyl-L-alanyl-gamma-D-glutamyl-L-lysine + D-Alanyl-D-alanine <=> ADP + Orthophosphate + UDPMurNAc(oyl-L-Ala-D-gamma-Glu-L-Lys-D-Ala-D-Ala) (R04573, EC 6.3.2.10). Catalysed by UDP-N-acetylmuramoyl-tripeptide--D-alanyl-D-alanine ligase: FPZ54_07570.
* UDPMurNAc(oyl-L-Ala-D-gamma-Glu-L-Lys-D-Ala-D-Ala) + di-trans,poly-cis-Undecaprenyl phosphate => MurAc(oyl-L-Ala-D-gamma-Glu-L-Lys-D-Ala-D-Ala)-diphospho-undecaprenol. UDPMurNAc(oyl-L-Ala-D-gamma-Glu-L-Lys-D-Ala-D-Ala) + di-trans,poly-cis-Undecaprenyl phosphate <=> UMP + MurAc(oyl-L-Ala-D-gamma-Glu-L-Lys-D-Ala-D-Ala)-diphospho-undecaprenol (R05629, EC 2.7.8.13). Catalysed by phospho-N-acetylmuramoyl-pentapeptide-transferase: FPZ54_07565.
* MurAc(oyl-L-Ala-D-gamma-Glu-L-Lys-D-Ala-D-Ala)-diphospho-undecaprenol => Undecaprenyl-diphospho-N-acetylmuramoyl-(N-acetylglucosamine)-L-alanyl-gamma-D-glutamyl-L-lysyl-D-alanyl-D-alanine. MurAc(oyl-L-Ala-D-gamma-Glu-L-Lys-D-Ala-D-Ala)-diphospho-undecaprenol + UDP-N-acetyl-alpha-D-glucosamine <=> Undecaprenyl-diphospho-N-acetylmuramoyl-(N-acetylglucosamine)-L-alanyl-gamma-D-glutamyl-L-lysyl-D-alanyl-D-alanine + UDP (R05662, EC 2.4.1.227). Catalysed by UDP-N-acetylglucosamine--N-acetylmuramyl-(pentapeptide) pyrophosphoryl-undecaprenol N-acetylglucosamine transferase: murG (FPZ54_07550).
* UDP-N-acetylmuramoyl-L-alanyl-D-glutamate => UDP-N-acetylmuramoyl-L-alanyl-gamma-D-glutamyl-meso-2,6-diaminopimelate. ATP + UDP-N-acetylmuramoyl-L-alanyl-D-glutamate + meso-2,6-Diaminoheptanedioate <=> ADP + Orthophosphate + UDP-N-acetylmuramoyl-L-alanyl-gamma-D-glutamyl-meso-2,6-diaminopimelate (R02788, EC 6.3.2.13). Catalysed by UDP-N-acetylmuramoyl-L-alanyl-D-glutamate--2,6-diaminopimelate ligase: FPZ54_07575.
* UDP-N-acetylmuramoyl-L-alanyl-gamma-D-glutamyl-meso-2,6-diaminopimelate + D-Alanyl-D-alanine => UDP-N-acetylmuramoyl-L-alanyl-D-glutamyl-6-carboxy-L-lysyl-D-alanyl-D-alanine. ATP + UDP-N-acetylmuramoyl-L-alanyl-gamma-D-glutamyl-meso-2,6-diaminopimelate + D-Alanyl-D-alanine <=> ADP + Orthophosphate + UDP-N-acetylmuramoyl-L-alanyl-D-glutamyl-6-carboxy-L-lysyl-D-alanyl-D-alanine (R04617, EC 6.3.2.10). Catalysed by UDP-N-acetylmuramoyl-tripeptide--D-alanyl-D-alanine ligase: FPZ54_07570.
* UDP-N-acetylmuramoyl-L-alanyl-D-glutamyl-6-carboxy-L-lysyl-D-alanyl-D-alanine + di-trans,poly-cis-Undecaprenyl phosphate => Undecaprenyl-diphospho-N-acetylmuramoyl-L-alanyl-D-glutamyl-meso-2,6-diaminopimeloyl-D-alanyl-D-alanine. UDP-N-acetylmuramoyl-L-alanyl-D-glutamyl-6-carboxy-L-lysyl-D-alanyl-D-alanine + di-trans,poly-cis-Undecaprenyl phosphate <=> UMP + Undecaprenyl-diphospho-N-acetylmuramoyl-L-alanyl-D-glutamyl-meso-2,6-diaminopimeloyl-D-alanyl-D-alanine (R05630, EC 2.7.8.13). Catalysed by phospho-N-acetylmuramoyl-pentapeptide-transferase: FPZ54_07565.
* Undecaprenyl-diphospho-N-acetylmuramoyl-L-alanyl-D-glutamyl-meso-2,6-diaminopimeloyl-D-alanyl-D-alanine => Undecaprenyl-diphospho-N-acetylmuramoyl-(N-acetylglucosamine)-L-alanyl-D-glutamyl-meso-2,6-diaminopimeloyl-D-alanyl-D-alanine. Undecaprenyl-diphospho-N-acetylmuramoyl-L-alanyl-D-glutamyl-meso-2,6-diaminopimeloyl-D-alanyl-D-alanine + UDP-N-acetyl-alpha-D-glucosamine <=> Undecaprenyl-diphospho-N-acetylmuramoyl-(N-acetylglucosamine)-L-alanyl-D-glutamyl-meso-2,6-diaminopimeloyl-D-alanyl-D-alanine + UDP (R05032, EC 2.4.1.227). Catalysed by UDP-N-acetylglucosamine--N-acetylmuramyl-(pentapeptide) pyrophosphoryl-undecaprenol N-acetylglucosamine transferase: murG.
* UDP-N-acetyl-3-(1-carboxyvinyl)-D-glucosamine => UDP-N-acetylmuramate. UDP-N-acetylmuramate + NADP+ <=> UDP-N-acetyl-3-(1-carboxyvinyl)-D-glucosamine + NADPH + H+ (R03192, EC 1.3.1.98). Catalysed by UDP-N-acetylmuramate dehydrogenase: murB.
* D-Alanine <=> D-Alanyl-D-alanine. ATP + 2 D-Alanine <=> ADP + Orthophosphate + D-Alanyl-D-alanine (R01150, EC 6.3.2.4). Catalysed by D-alanine-D-alanine ligase: FPZ54_07530.
* trans,trans-Farnesyl diphosphate => di-trans,poly-cis-Undecaprenyl diphosphate. trans,trans-Farnesyl diphosphate + 8 Isopentenyl diphosphate <=> di-trans,poly-cis-Undecaprenyl diphosphate + 8 Diphosphate (R06447, EC 2.5.1.31). Catalysed by undecaprenyl diphosphate synthase: FPZ54_04940.
* di-trans,poly-cis-Undecaprenyl diphosphate => di-trans,poly-cis-Undecaprenyl phosphate. di-trans,poly-cis-Undecaprenyl diphosphate + H2O <=> di-trans,poly-cis-Undecaprenyl phosphate + Orthophosphate (R05627, EC 3.6.1.27). Catalysed by undecaprenyl-diphosphatase: FPZ54_12375.

Other genes on the map
* mtgA (FPZ54_01380): monofunctional biosynthetic peptidoglycan transglycosylase [K03814; EC 2.4.99.28]
* FPZ54_14645: PBP1A family penicillin-binding protein [K05366; EC 2.4.99.28, 3.4.16.4]
* FPZ54_18155: penicillin-binding protein [K05366; EC 2.4.99.28, 3.4.16.4]
* pbpC (FPZ54_17370): penicillin-binding protein 1C [K05367; EC 2.4.99.28]
* FPZ54_07555: cell division protein FtsW [K03588; EC 2.4.99.28]
* rodA (FPZ54_03955): rod shape-determining protein RodA [K05837; EC 2.4.99.28]
* mrdA (FPZ54_03960): penicillin-binding protein 2 [K05515; EC 3.4.16.4]
* FPZ54_07580: penicillin-binding protein 2 [K03587; EC 3.4.16.4]
* FPZ54_04585: D-alanyl-D-alanine carboxypeptidase [K07258; EC 3.4.16.4]
* dacB (FPZ54_10590): D-alanyl-D-alanine carboxypeptidase/D-alanyl-D-alanine-endopeptidase [K07259; EC 3.4.16.4, 3.4.21.-]
